One subsystem of EMBL GEMs Chlamydia gallinacea 08 1274 3, a genome-scale metabolic model of Chlamydia gallinacea 08 1274 3: 10 reactions and 1 gene.
The model file names no subsystems; reactions are grouped by the subsystem or pathway that their identifiers have in BiGG, VMH, KEGG or MetaCyc, so a group may be only a fragment of its pathway.

1. 3 Hydroxyacyl ACPCoA Transacylase
   (R)-3-Hydroxydecanoyl-[acyl-carrier protein] + CoA <=> Acyl carrier protein + (R)-Hydroxydecanoyl-CoA  (cytosol)

2. 3 Hydroxyacyl ACPCoA Transacylase
   (R)-3-Hydroxydodecanoyl-[acyl-carrier protein] + CoA <=> Acyl carrier protein + (R)-3-Hydroxydodecanoyl-CoA  (cytosol)

3. 3 Hydroxyacyl ACPCoA Transacylase
   (R)-3-Hydroxytetradecanoyl-[acyl-carrier protein] + CoA <=> Acyl carrier protein + (R)-3-hydroxytetradecanoyl-coa  (cytosol)

4. 3 Hydroxyacyl ACPCoA Transacylase
   (R)-3-Hydroxyhexanoyl-[acyl-carrier protein] + CoA <=> Acyl carrier protein + (R)-Hydroxyhexanoyl-CoA  (cytosol)

5. 3 Hydroxyacyl ACPCoA Transacylase
   (R)-3-Hydroxyoctanoyl-[acyl-carrier protein] + CoA <=> Acyl carrier protein + (R)-Hydroxyoctanoyl-CoA  (cytosol)

6. 3R  3 Hydroxyacyl CoANADP oxidoreductase, EC 1.1.1.36
   3-Oxooctanoyl-CoA + H+ + NADPH <=> NADP+ + (R)-Hydroxyoctanoyl-CoA  (cytosol)
   Genes: WP_021828328.1

7. 3R  3 Hydroxyacyl CoANADP oxidoreductase, EC 1.1.1.36
   3-Oxohexanoyl-CoA + H+ + NADPH <=> NADP+ + (R)-Hydroxyhexanoyl-CoA  (cytosol)
   Genes: WP_021828328.1

8. 3R  3 Hydroxyacyl CoANADP oxidoreductase, EC 1.1.1.36
   3-Oxotetradecanoyl-CoA + H+ + NADPH <=> NADP+ + (R)-3-hydroxytetradecanoyl-coa  (cytosol)
   Genes: WP_021828328.1

9. R  Hydroxyacyl CoANADP oxidoreductase
   3-Oxododecanoyl-CoA + H+ + NADPH <=> NADP+ + (R)-3-Hydroxydodecanoyl-CoA  (cytosol)
   Genes: WP_021828328.1

10. 3R  3 Hydroxyacyl CoANADP oxidoreductase, EC 1.1.1.36
   3-Oxodecanoyl-CoA + H+ + NADPH <=> NADP+ + (R)-Hydroxydecanoyl-CoA  (cytosol)
   Genes: WP_021828328.1

Subsystem: PHAs Metabolism